GMP biosynthesis in Myotis lucifugus

Class: Purine metabolism. Proteins placed by automatic annotation (unreviewed entries).

Sub-pathway: GMP from XMP (L-Gln route)
Step 1 of 1: GMP synthase (glutamine-hydrolyzing) (EC 6.3.5.2). Genes: GMPS (G1PSD6)
  XMP + L-glutamine + ATP + H2O = GMP + L-glutamate + AMP + diphosphate + 2 H(+) [RHEA:11680]
